MapMan bin: Protein translocation
Species: Cenchrus purpureus
Database: MapMan bin assignment (PLAZA 5.0)
Identifier: 23
Child terms with annotated genes: Protein translocation > chloroplast (108); Protein translocation > mitochondrion (115); Protein translocation > endoplasmic reticulum (74); Protein translocation > peroxisome (48); Protein translocation > nucleus (170); Protein translocation > plasmodesmata intercellular trafficking (6)

Protein translocation > chloroplast (108):
GWHGAORA002057 GWHGAORA002097 GWHGAORA002654 GWHGAORA004533 GWHGAORA005159 GWHGAORA005172 GWHGAORA005433 GWHGAORA005434 GWHGAORA006511 GWHGAORA006521 GWHGAORA006597 GWHGAORA006827 GWHGAORA007591 GWHGAORA007955 GWHGAORA008745 GWHGAORA008984 GWHGAORA010501 GWHGAORA010535 GWHGAORA011054 GWHGAORA011588 GWHGAORA012175 GWHGAORA012183 GWHGAORA012488 GWHGAORA012491 GWHGAORA015587
GWHGAORA016832 GWHGAORA016859 GWHGAORA018423 GWHGAORA018441 GWHGAORA018915 GWHGAORA020454 GWHGAORA020483 GWHGAORA020484 GWHGAORA020543 GWHGAORA020593 GWHGAORA022667 GWHGAORA022894 GWHGAORA022915 GWHGAORA023505 GWHGAORA024435 GWHGAORA024444 GWHGAORA025580 GWHGAORA026116 GWHGAORA026887 GWHGAORA027077 GWHGAORA028236 GWHGAORA028249 GWHGAORA029284 GWHGAORA029357 GWHGAORA029446
GWHGAORA030091 GWHGAORA030935 GWHGAORA030963 GWHGAORA030974 GWHGAORA032576 GWHGAORA032811 GWHGAORA033506 GWHGAORA033521 GWHGAORA033868 GWHGAORA036218 GWHGAORA036461 GWHGAORA037155 GWHGAORA037176 GWHGAORA037610 GWHGAORA037851 GWHGAORA039344 GWHGAORA040006 GWHGAORA040155 GWHGAORA040156 GWHGAORA041094 GWHGAORA041302 GWHGAORA041320 GWHGAORA041550 GWHGAORA041551 GWHGAORA042202
GWHGAORA042455 GWHGAORA042619 GWHGAORA043781 GWHGAORA045428 GWHGAORA045441 GWHGAORA046288 GWHGAORA047305 GWHGAORA047545 GWHGAORA047813 GWHGAORA048230 GWHGAORA048848 GWHGAORA048979 GWHGAORA049183 GWHGAORA049241 GWHGAORA049289 GWHGAORA050126 GWHGAORA050222 GWHGAORA050273 GWHGAORA051271 GWHGAORA052170 GWHGAORA052896 GWHGAORA053130 GWHGAORA053270 GWHGAORA055245 GWHGAORA055427
GWHGAORA057120 GWHGAORA057185 GWHGAORA058563 GWHGAORA058567 GWHGAORA059813 GWHGAORA061084 GWHGAORA061729 GWHGAORA061945

Protein translocation > mitochondrion (115):
GWHGAORA025996 GWHGAORA053448 GWHGAORA024820 GWHGAORA041286 GWHGAORA055643 GWHGAORA052318 GWHGAORA041262 GWHGAORA055794 GWHGAORA028629 GWHGAORA044897 GWHGAORA026963 GWHGAORA024780 GWHGAORA035053 GWHGAORA056335 GWHGAORA038248 GWHGAORA043150 GWHGAORA025029 GWHGAORA033618 GWHGAORA025056 GWHGAORA046328 GWHGAORA050738 GWHGAORA060252 GWHGAORA050307 GWHGAORA020088 GWHGAORA038527
GWHGAORA010694 GWHGAORA005594 GWHGAORA046302 GWHGAORA037120 GWHGAORA018805 GWHGAORA019827 GWHGAORA002347 GWHGAORA012401 GWHGAORA052259 GWHGAORA037359 GWHGAORA050524 GWHGAORA054138 GWHGAORA046006 GWHGAORA053453 GWHGAORA031512 GWHGAORA039631 GWHGAORA052244 GWHGAORA002257 GWHGAORA050342 GWHGAORA051991 GWHGAORA018326 GWHGAORA029954 GWHGAORA051807 GWHGAORA033665 GWHGAORA014275
GWHGAORA018293 GWHGAORA035574 GWHGAORA028640 GWHGAORA020345 GWHGAORA018635 GWHGAORA025989 GWHGAORA027217 GWHGAORA054166 GWHGAORA036370 GWHGAORA025967 GWHGAORA055326 GWHGAORA030401 GWHGAORA025957 GWHGAORA032348 GWHGAORA027908 GWHGAORA012137 GWHGAORA021819 GWHGAORA010840 GWHGAORA064054 GWHGAORA060198 GWHGAORA040266 GWHGAORA049500 GWHGAORA033014 GWHGAORA030072 GWHGAORA047191
GWHGAORA031101 GWHGAORA025319 GWHGAORA062671 GWHGAORA008622 GWHGAORA004782 GWHGAORA027365 GWHGAORA017199 GWHGAORA007612 GWHGAORA011548 GWHGAORA027943 GWHGAORA060484 GWHGAORA027910 GWHGAORA030426 GWHGAORA009095 GWHGAORA041963 GWHGAORA003556 GWHGAORA053053 GWHGAORA045331 GWHGAORA054146 GWHGAORA004660 GWHGAORA049501 GWHGAORA004760 GWHGAORA045984 GWHGAORA047176 GWHGAORA027942
GWHGAORA003286 GWHGAORA044008 GWHGAORA042490 GWHGAORA010914 GWHGAORA028103 GWHGAORA037104 GWHGAORA006334 GWHGAORA048211 GWHGAORA005708 GWHGAORA043021 GWHGAORA006335 GWHGAORA018346 GWHGAORA036726 GWHGAORA014197 GWHGAORA039668

Protein translocation > endoplasmic reticulum (74):
- GWHGAORA033736
- GWHGAORA044984
- GWHGAORA050825
- GWHGAORA031425
- GWHGAORA004371
- GWHGAORA058521
- GWHGAORA050541
- GWHGAORA004410
- GWHGAORA024020
- GWHGAORA019733
- GWHGAORA021331
- GWHGAORA043684
- GWHGAORA004329
- GWHGAORA043161
- GWHGAORA020054
- GWHGAORA055044
- GWHGAORA056276
- GWHGAORA056270
- GWHGAORA038488
- GWHGAORA054110
- GWHGAORA059427
- GWHGAORA029132
- GWHGAORA021368
- GWHGAORA050824
- GWHGAORA007510
- GWHGAORA063157
- GWHGAORA003519
- GWHGAORA007324
- GWHGAORA010138
- GWHGAORA026710
- GWHGAORA063733
- GWHGAORA032650
- GWHGAORA044910
- GWHGAORA053235
- GWHGAORA038499
- GWHGAORA003532
- GWHGAORA021320
- GWHGAORA054060
- GWHGAORA027853
- GWHGAORA049646
- GWHGAORA015570
- GWHGAORA031499
- GWHGAORA045732
- GWHGAORA039378
- GWHGAORA048298
- GWHGAORA023503
- GWHGAORA020810
- GWHGAORA045760
- GWHGAORA010850
- GWHGAORA046742
- GWHGAORA010117
- GWHGAORA039226
- GWHGAORA039449
- GWHGAORA057330
- GWHGAORA029261
- GWHGAORA005719
- GWHGAORA019732
- GWHGAORA057210
- GWHGAORA052782
- GWHGAORA006253
- GWHGAORA018071
- GWHGAORA028361
- GWHGAORA056620
- GWHGAORA030663
- GWHGAORA041211
- GWHGAORA048471
- GWHGAORA033699
- GWHGAORA027831
- GWHGAORA016288
- GWHGAORA004384
- GWHGAORA000270
- GWHGAORA015557
- GWHGAORA016617
- GWHGAORA001338

Protein translocation > peroxisome (48):
- GWHGAORA058108
- GWHGAORA060120
- GWHGAORA010066
- GWHGAORA059947
- GWHGAORA033262
- GWHGAORA063587
- GWHGAORA037283
- GWHGAORA021407
- GWHGAORA011871
- GWHGAORA024595
- GWHGAORA050678
- GWHGAORA064025
- GWHGAORA019890
- GWHGAORA063124
- GWHGAORA016030
- GWHGAORA024719
- GWHGAORA018247
- GWHGAORA052328
- GWHGAORA059014
- GWHGAORA063236
- GWHGAORA006343
- GWHGAORA049527
- GWHGAORA019932
- GWHGAORA004161
- GWHGAORA057614
- GWHGAORA008529
- GWHGAORA039101
- GWHGAORA046691
- GWHGAORA023770
- GWHGAORA015100
- GWHGAORA012333
- GWHGAORA018256
- GWHGAORA003985
- GWHGAORA015059
- GWHGAORA020933
- GWHGAORA041714
- GWHGAORA058098
- GWHGAORA063222
- GWHGAORA057624
- GWHGAORA036806
- GWHGAORA021277
- GWHGAORA015069
- GWHGAORA021453
- GWHGAORA004134
- GWHGAORA028925
- GWHGAORA033263
- GWHGAORA028907
- GWHGAORA038932

Protein translocation > nucleus (170):
GWHGAORA000292, GWHGAORA000618, GWHGAORA000908, GWHGAORA001707, GWHGAORA002629, GWHGAORA002639, GWHGAORA002643, GWHGAORA002831, GWHGAORA002890, GWHGAORA002891, GWHGAORA002945, GWHGAORA003612, GWHGAORA003785, GWHGAORA003915, GWHGAORA003924, GWHGAORA003962, GWHGAORA005484, GWHGAORA005485, GWHGAORA005591, GWHGAORA005767, GWHGAORA005808, GWHGAORA006506, GWHGAORA006972, GWHGAORA007624, GWHGAORA007632,
GWHGAORA007939, GWHGAORA008783, GWHGAORA008921, GWHGAORA008957, GWHGAORA010170, GWHGAORA010909, GWHGAORA010910, GWHGAORA012123, GWHGAORA012447, GWHGAORA013829, GWHGAORA014260, GWHGAORA014604, GWHGAORA015293, GWHGAORA015780, GWHGAORA018307, GWHGAORA018312, GWHGAORA018516, GWHGAORA019094, GWHGAORA019312, GWHGAORA019384, GWHGAORA019553, GWHGAORA019746, GWHGAORA019941, GWHGAORA020633, GWHGAORA020804,
GWHGAORA021201, GWHGAORA021519, GWHGAORA021703, GWHGAORA023456, GWHGAORA023677, GWHGAORA024841, GWHGAORA025422, GWHGAORA026378, GWHGAORA026387, GWHGAORA026400, GWHGAORA026781, GWHGAORA026788, GWHGAORA026800, GWHGAORA027019, GWHGAORA027201, GWHGAORA027542, GWHGAORA028704, GWHGAORA029281, GWHGAORA029615, GWHGAORA030453, GWHGAORA030871, GWHGAORA031345, GWHGAORA031621, GWHGAORA032257, GWHGAORA032302,
GWHGAORA032368, GWHGAORA032401, GWHGAORA032452, GWHGAORA032765, GWHGAORA033157, GWHGAORA033667, GWHGAORA034001, GWHGAORA034046, GWHGAORA034067, GWHGAORA034334, GWHGAORA035038, GWHGAORA035382, GWHGAORA036257, GWHGAORA037086, GWHGAORA037581, GWHGAORA037593, GWHGAORA037596, GWHGAORA037864, GWHGAORA037888, GWHGAORA037926, GWHGAORA038573, GWHGAORA038846, GWHGAORA038899, GWHGAORA039286, GWHGAORA040856,
GWHGAORA040857, GWHGAORA040887, GWHGAORA040932, GWHGAORA041260, GWHGAORA041436, GWHGAORA041464, GWHGAORA041809, GWHGAORA041817, GWHGAORA043013, GWHGAORA043014, GWHGAORA043175, GWHGAORA043194, GWHGAORA043274, GWHGAORA043542, GWHGAORA043918, GWHGAORA043973, GWHGAORA044067, GWHGAORA044115, GWHGAORA044780, GWHGAORA045093, GWHGAORA045498, GWHGAORA045957, GWHGAORA046773, GWHGAORA047314, GWHGAORA047362,
GWHGAORA047513, GWHGAORA047829, GWHGAORA048198, GWHGAORA048771, GWHGAORA048999, GWHGAORA049296, GWHGAORA049536, GWHGAORA049995, GWHGAORA050005, GWHGAORA050052, GWHGAORA050152, GWHGAORA050183, GWHGAORA050661, GWHGAORA050813, GWHGAORA051023, GWHGAORA051211, GWHGAORA051233, GWHGAORA051319, GWHGAORA051331, GWHGAORA051517, GWHGAORA052299, GWHGAORA052304, GWHGAORA054691, GWHGAORA055122, GWHGAORA055123,
GWHGAORA055136, GWHGAORA055627, GWHGAORA055953, GWHGAORA055968, GWHGAORA056900, GWHGAORA058308, GWHGAORA058772, GWHGAORA060263, GWHGAORA060698, GWHGAORA060878, GWHGAORA060938, GWHGAORA060943, GWHGAORA061300, GWHGAORA061604, GWHGAORA062800, GWHGAORA063009, GWHGAORA064012, GWHGAORA064752, GWHGAORA064762, GWHGAORA065410

Protein translocation > plasmodesmata intercellular trafficking (6):
GWHGAORA007799, GWHGAORA016547, GWHGAORA027148, GWHGAORA027242, GWHGAORA055564, GWHGAORA056702
